Biotin metabolism in Cyanidioschyzon merolae strain 10D
Subsystem of Path2Models BMID000000141432, a genome-scale metabolic model of Cyanidioschyzon merolae strain 10D. It holds 8 reactions and 6 genes.
The model assigns no subsystems; reactions are grouped by the KEGG pathway of their KEGG reaction, so a group may be only a fragment of its pathway. Arrows are two-way because the pipeline did not curate directions.

1. dethiobiotin:sulfur sulfurtransferase (MNXR59220_i), EC 2.8.1.6
   2 H(+) + dethiobiotin(1-) + 2 S-adenosyl-L-methionine + 2 e(-) + a sulfur acceptor <=> biotin + 2 5'-deoxyadenosine + 2 L-methionine zwitterion  (intracellular)
   Genes: CYME_CML210C [CML210C]
   KEGG R01078

2. glutaryl-[acp]-methyl-ester:NADP+ oxidoreductase (MNXR61370_i), EC 1.3.1.10
   H(+) + NADPH + Enoylglutaryl-[acp] methyl ester <=> NADP(+) + Glutaryl-[acp] methyl ester  (intracellular)
   Genes: CYME_CMT381C [CMT381C]
   KEGG R10118

3. glutaryl-[acp]-methyl-ester:malonyl-[acyl-carrier protein] C-acyltransferase (decarboxylating) (MNXR61371_i), EC 2.3.1.179, 2.3.1.41
   CO(2) + holo-[acyl-carrier protein] + 3-Ketopimeloyl-[acp] methyl ester <=> carboxyacetyl-[acyl-carrier protein] + Glutaryl-[acp] methyl ester  (intracellular)
   Genes: CML329C or CYME_CMM286C [CMM286C]
   KEGG R10119

4. malonyl-[acyl-carrier protein]-methyl-ester:malonyl-[acyl-carrier protein] C-acyltransferase (MNXR61367_i), EC 2.3.1.179, 2.3.1.41
   CO(2) + holo-[acyl-carrier protein] + 3-Ketoglutaryl-[acp] methyl ester <=> carboxyacetyl-[acyl-carrier protein] + Malonyl-[acp] methyl ester  (intracellular)
   Genes: CML329C or CYME_CMM286C [CMM286C]
   KEGG R10115

5. pimelyl-[acyl-carrier protein]-methyl-ester:NADP+ oxidoreductase (MNXR61374_i), EC 1.3.1.10
   H(+) + NADPH + Enoylpimeloyl-[acp] methyl ester <=> Pimelyl-[acyl-carrier protein] methyl ester + NADP(+)  (intracellular)
   Genes: CYME_CMT381C [CMT381C]
   KEGG R10122

6. S-Adenosyl-L-methionine:8-amino-7-oxononanoate aminotransferase (MNXR700_i), EC 2.6.1.62
   8-amino-7-oxononanoic acid zwitterion + S-adenosyl-L-methionine <=> 7,8-diaminononanoate cation + S-adenosyl-4-methylthio-2-oxobutanoate  (intracellular)
   Genes: CYME_CMG023C [CMG023C]
   KEGG R03231

7. 6-Carboxyhexanoyl-CoA:L-alanine C-carboxyhexanoyltransferase (decarboxylating) (MNXR733_i), EC 2.3.1.47
   H(+) + L-alanine zwitterion + pimeloyl-CoA(5-) <=> 8-amino-7-oxononanoic acid zwitterion + CoA + CO(2)  (intracellular)
   Genes: CYME_CML225C [CML225C]
   KEGG R03210

8. RXN-11484.c (MNXR61376_i), EC 2.3.1.47
   8-amino-7-oxononanoic acid zwitterion + CO(2) + holo-[acyl-carrier protein] <=> Pimelyl-[acyl-carrier protein] + L-alanine zwitterion  (intracellular)
   Genes: CYME_CML225C [CML225C]
   KEGG R10124

Genes: CYME_CML210C, CYME_CMG023C, CYME_CML225C, CYME_CMT381C, CML329C, CYME_CMM286C